MapMan bin: Vesicle trafficking > exocytic trafficking > exocytosis regulation
Species: Daucus carota
Database: MapMan bin assignment (PLAZA 5.0)
Identifier: 22.5.2
Parent bin: Vesicle trafficking > exocytic trafficking
Child terms with annotated genes: Vesicle trafficking > exocytic trafficking > exocytosis regulation > Exocyst-associated SCD complex (4); Vesicle trafficking > exocytic trafficking > exocytosis regulation > regulatory protein (SCAMP) (6); Vesicle trafficking > exocytic trafficking > exocytosis regulation > regulatory protein (NERD1) (1)

Vesicle trafficking > exocytic trafficking > exocytosis regulation > Exocyst-associated SCD complex (4):
DCAR_027817, DCAR_031210, DCAR_021409, DCAR_016354

Vesicle trafficking > exocytic trafficking > exocytosis regulation > regulatory protein (SCAMP) (6):
DCAR_028129 DCAR_021230 DCAR_008062 DCAR_004130 DCAR_009735 DCAR_019193

Vesicle trafficking > exocytic trafficking > exocytosis regulation > regulatory protein (NERD1) (1):
DCAR_031672
